# RNA biosynthesis > transcriptional regulation > MYB  transcription factor superfamily > transcription factor (REVEILLE)

Organism: Elaeis guineensis
Source: MapMan bin assignment (PLAZA 5.0)

Genes assigned to this bin (9):
p5.00_sc00013_p0079, p5.00_sc00013_p0101, p5.00_sc00014_p0228, p5.00_sc00016_p0034, p5.00_sc00017_p0016, p5.00_sc00121_p0089, p5.00_sc00122_p0027, p5.00_sc00122_p0049, p5.00_sc00360_p0022

Identifier: 15.5.2.4
Parent bin: RNA biosynthesis > transcriptional regulation > MYB  transcription factor superfamily
